Xylan degradation in Aspergillus sclerotialis

Class: Glycan degradation. Proteins placed by automatic annotation (unreviewed entries).

Other members. Genes: PHISCL_05324 (A0A3A2ZH61), PHISCL_04946 (A0A3A2ZJI2), PHISCL_02605 (A0A3A2ZQT5), PHISCL_00663 (A0A3A2ZUZ0)
